Tetrahydrofolate biosynthesis in Stegodyphus mimosarum

Class: Cofactor biosynthesis. Proteins placed by automatic annotation (unreviewed entries).

Sub-pathway: 5,6,7,8-tetrahydrofolate from 7,8-dihydrofolate
Step 1 of 1: dihydrofolate reductase (EC 1.5.1.3). Genes: X975_20648 (A0A087U8B6)
  (6S)-5,6,7,8-tetrahydrofolate + NADP(+) = 7,8-dihydrofolate + NADPH + H(+) [RHEA:15009]
